UMP biosynthesis via de novo pathway in Streptomyces dysideae

Class: Pyrimidine metabolism. Proteins placed by automatic annotation (unreviewed entries).

Sub-pathway: (S)-dihydroorotate from bicarbonate
Step 1 of 3: carbamoyl-phosphate synthase (glutamine-hydrolyzing) (EC 6.3.5.5); glutaminase (EC 3.5.1.2). Genes: carA (AQJ91_24295, A0A117RZP7)
  hydrogencarbonate + L-glutamine + 2 ATP + H2O = carbamoyl phosphate + L-glutamate + 2 ADP + phosphate + 2 H(+) [RHEA:18633]
  L-glutamine + H2O = L-glutamate + NH4(+) [RHEA:15889]
Step 1 of 3: carbamoyl-phosphate synthase (glutamine-hydrolyzing) (EC 6.3.5.5); carbamoyl-phosphate synthase (ammonia) (EC 6.3.4.16). Genes: carB (AQJ91_24300, A0A101UXB9)
  hydrogencarbonate + L-glutamine + 2 ATP + H2O = carbamoyl phosphate + L-glutamate + 2 ADP + phosphate + 2 H(+) [RHEA:18633]
  hydrogencarbonate + NH4(+) + 2 ATP = carbamoyl phosphate + 2 ADP + phosphate + 2 H(+) [RHEA:18029]
Step 2 of 3: aspartate carbamoyltransferase (EC 2.1.3.2). Genes: pyrB (AQJ91_24280, A0A117S020)
  carbamoyl phosphate + L-aspartate = N-carbamoyl-L-aspartate + phosphate + H(+) [RHEA:20013]
Step 3 of 3: dihydroorotase (EC 3.5.2.3). Genes: pyrC (AQJ91_24285, A0A124IEK8)
  (S)-dihydroorotate + H2O = N-carbamoyl-L-aspartate + H(+) [RHEA:24296]

Sub-pathway: orotate from (S)-dihydroorotate (quinone route)
Step 1 of 1: dihydroorotate dehydrogenase (quinone) (EC 1.3.5.2). Genes: pyrD (AQJ91_24305, A0A101UXB5)
  (S)-dihydroorotate + a quinone = orotate + a quinol [RHEA:30187]

Sub-pathway: UMP from orotate
Step 1 of 2: orotate phosphoribosyltransferase (EC 2.4.2.10). Genes: pyrE (AQJ91_33240, A0A101UU27)
  orotidine 5'-phosphate + diphosphate = orotate + 5-phospho-alpha-D-ribose 1-diphosphate [RHEA:10380]
Step 2 of 2: orotidine-5'-phosphate decarboxylase (EC 4.1.1.23). Genes: pyrF (AQJ91_24310, A0A101UXE0)
  orotidine 5'-phosphate + H(+) = UMP + CO2 [RHEA:11596]
